NAD(+) biosynthesis in Tenacibaculum holothuriorum

Class: Cofactor biosynthesis. Proteins placed by automatic annotation (unreviewed entries).

Sub-pathway: quinolinate from L-kynurenine
Step 1 of 3: kynurenine 3-monooxygenase (EC 1.14.13.9). Genes: kmo (WH52_07815, A0A1Y2PCM2)
  L-kynurenine + NADPH + O2 + H(+) = 3-hydroxy-L-kynurenine + NADP(+) + H2O [RHEA:20545]
Step 2 of 3: kynureninase (EC 3.7.1.3). Genes: kynU (WH52_07825, A0A1Y2PBU7)
  3-hydroxy-L-kynurenine + H2O = 3-hydroxyanthranilate + L-alanine + H(+) [RHEA:25143]
  L-kynurenine + H2O = anthranilate + L-alanine + H(+) [RHEA:16813]
Step 3 of 3: 3-hydroxyanthranilate 3,4-dioxygenase (EC 1.13.11.6). Genes: nbaC (WH52_07780, A0A1Y2PBS9)
  3-hydroxyanthranilate + O2 = (2Z,4Z)-2-amino-3-carboxymuconate 6-semialdehyde [RHEA:17953]

Sub-pathway: nicotinate D-ribonucleotide from quinolinate
Step 1 of 1: nicotinate-nucleotide diphosphorylase (carboxylating) (EC 2.4.2.19). Genes: WH52_09225 (A0A1Y2PCT7)
  nicotinate beta-D-ribonucleotide + CO2 + diphosphate = quinolinate + 5-phospho-alpha-D-ribose 1-diphosphate + 2 H(+) [RHEA:12733]

Sub-pathway: deamido-NAD(+) from nicotinate D-ribonucleotide
Step 1 of 1: nicotinate-nucleotide adenylyltransferase (EC 2.7.7.18). Genes: nadD (WH52_03075, A0A1Y2PDU5)
  nicotinate beta-D-ribonucleotide + ATP + H(+) = deamido-NAD(+) + diphosphate [RHEA:22860]

Sub-pathway: NAD(+) from deamido-NAD(+) (ammonia route)
Step 1 of 1: NAD(+) synthase (EC 6.3.1.5). Genes: WH52_14395 (A0A1Y2P8T4)
  deamido-NAD(+) + NH4(+) + ATP = AMP + diphosphate + NAD(+) + H(+) [RHEA:21188]
